# Protein biosynthesis > ribosome biogenesis > large ribosomal subunit (LSU) > LSU processome > pre-60S ribosomal subunit nuclear assembly > regulatory GTPase (NUG2)

Organism: Spirodela polyrhiza
Source: MapMan bin assignment (MapMan store resource 545)

Genes assigned to this bin (1):
- spipo3g0022000

Identifier: 17.1.2.2.1.15
Parent bin: Protein biosynthesis > ribosome biogenesis > large ribosomal subunit (LSU) > LSU processome > pre-60S ribosomal subunit nuclear assembly
